# Hippo signaling pathway - multiple species - Phodopus roborovskii (desert hamster)
KEGG pathway prob04392
Organism: Phodopus roborovskii (desert hamster) (Eukaryotes > Animals > Mammals > Rodents)
Projected from a reference pathway through KEGG orthologs, so not all of it need apply to this organism.
Class: Environmental Information Processing > Signal transduction

## Interactions and regulation (reference wiring, genes placed by orthology)
  Dchs1/Dchs2 indirectly activates the complex of Wwc1 + Nf2 + Frmd1/Frmd6.
  Rassf1 activates Stk3.
  Stk3 activates Lats2/Lats1 and Mob1b/Mob1a by phosphorylation.
  Lats2/Lats1 inhibits Yap1/Wwtr1 by phosphorylation.
  Rassf6 inhibits Stk3.
  Fat4 indirectly activates the complex of Wwc1 + Nf2 + Frmd1/Frmd6.
  Csnk1e indirectly activates the complex of Wwc1 + Nf2 + Frmd1/Frmd6.
  Wwc1 indirectly activates the complex of Sav1 + Stk3.
  Rassf2/Rassf4 inhibits Stk3.
  Lats2/Lats1 inhibits Yap1 by phosphorylation.
  Ajuba/Limd1/Wtip inhibits Sav1 and Lats2/Lats1.
  Yap1/Wwtr1 binds Tead4 group (Tead4, Tead2, Tead3, Tead1, 127215563 [TEAD]).
  Dchs1/Dchs2 indirectly activates the complex of Wwc1 + Nf2.
  Fat4 indirectly activates the complex of Wwc1 + Nf2.
  Csnk1e indirectly activates the complex of Wwc1 + Nf2.
  Wwc1 indirectly activates the complex of Sav1 + Stk3.
  Yap1 binds Tead4 group.
  Lats2/Lats1 inhibits Yap1.
  Pak1 indirectly activates Tead4 group.

## Genes
  Pak1 (127227928): serine/threonine-protein kinase PAK 1 [K04409; EC 2.7.11.1]
  Stk3 (127235366): serine/threonine-protein kinase 3 isoform X1 [K04412]
  Mob1b (127232124): MOB kinase activator 1 [K06685]
  Mob1a (127235596): MOB kinase activator 1 [K06685]
  Lats2 (127230332): serine/threonine-protein kinase LATS2 [K08791; EC 2.7.11.1]
  Lats1 (127237662): serine/threonine-protein kinase LATS1 [K08791; EC 2.7.11.1]
  Csnk1e (127225793): casein kinase I isoform X1 [K08960; EC 2.7.11.1]
  Tead4 (127212881): transcriptional enhancer factor [K09448]
  Tead2 (127213731): transcriptional enhancer factor [K09448]
  127215563: transcriptional enhancer factor [K09448]
  Tead3 (127223909): transcriptional enhancer factor [K09448]
  Tead1 (127228208): transcriptional enhancer factor [K09448]
  Rassf1 (127236982): Ras association domain-containing protein 1 [K09850]
  Rassf2 (127221412): Ras association domain-containing protein 2/4 [K09851]
  Rassf4 (127236134): Ras association domain-containing protein 2/4 [K09851]
  Rassf6 (127232448): Ras association domain-containing protein 6 [K09854]
  Dchs1 (127228108): protocadherin-16/23 [K16507]
  Dchs2 (127232803): protocadherin-16/23 [K16507]
  Fat4 (127223178): protocadherin Fat 4 [K16669]
  Ajuba (127230418): LIM domain-containing protein [K16682]
  Limd1 (127235670): LIM domain-containing protein [K16682]
  Wtip (127238642): LIM domain-containing protein [K16682]
  Nf2 (127233792): merlin isoform X1 [K16684]
  Wwc1 (127219423): protein KIBRA [K16685]
  Sav1 (127230655): scaffold protein salvador [K16686]
  Yap1 (127232847): transcriptional coactivator YAP1 [K16687]
  Wwtr1 (127216347): WW domain-containing transcription regulator protein 1 [K16820]
  Frmd1 (127237682): FERM domain-containing protein 1 [K16821]
  Frmd6 (127230663): FERM domain-containing protein 6 [K16822]
